Oxidoreductases: acting on the aldehyde or oxo group of donors (EC 1.2) in the metabolic network seed_Seed100226_1 of Streptomyces coelicolor (strain ATCC BAA-471 / A3(2) / M145)

- glycolaldehyde:NAD+ oxidoreductase (rxn00979): NADH + 2 H(+) + glycolate <=> NAD(+) + glycolaldehyde + H2O [cytoplasm]. EC 1.2.1.3, 1.2.1.21, 1.2.1.19, 1.2.1.5
- D-Glyceraldehyde:NAD+ oxidoreductase (rxn01286): (R)-glycerate + NADH + 2 H(+) <=> NAD(+) + D-glyceraldehyde + H2O [cytoplasm]. Genes: peg.1141 or peg.4868. EC 1.2.1.3
- (S)-1-pyrroline-5-carboxylate:NAD+ oxidoreductase (rxn00503): NADH + H(+) + L-glutamate <=> (S)-1-pyrroline-5-carboxylate + NAD(+) + 2 H2O [cytoplasm]. Genes: peg.5472. EC 1.2.1.88
- pyruvate:thiamin diphosphate acetaldehydetransferase (decarboxylating) (rxn00011): H(+) + pyruvate + thiamine diphosphate => CO2 + 2-(1-hydroxyethyl)thiamine diphosphate [cytoplasm]. Genes: peg.2336 or (peg.5464 and peg.5465) or peg.7058. EC 1.2.4.1, 2.2.1.6, 4.1.1.1
- L-Glutamate 5-semialdehyde:NAD+ oxidoreductase (rxn00183): L-glutamate 5-semialdehyde + NAD(+) + H2O <=> NADH + 2 H(+) + L-glutamate [cytoplasm]. Genes: peg.5472. EC 1.2.1.88
- Succinate-semialdehyde:NAD+ oxidoreductase (rxn00508): NADH + 2 H(+) + succinate <=> NAD(+) + succinate semialdehyde + H2O [cytoplasm]. Genes: peg.1171. EC 1.2.1.24, 1.2.1.16, 1.2.1.79
- Succinate-semialdehyde:NADP+ oxidoreductase (rxn00509): NADP(+) + succinate semialdehyde + H2O <=> NADPH + 2 H(+) + succinate [cytoplasm]. Genes: peg.1171 or peg.6970. EC 1.2.1.79, 1.2.1.16
- R00621 (rxn00441): 2-oxoglutarate + 5 H(+) + thiamine diphosphate => CO2 + 3-carboxy-1-hydroxypropylthiamine diphosphate [cytoplasm]. Genes: peg.5236. EC 1.2.4.2
- 2,5-dioxopentanoate:NADP+ 5-oxidoreductase (rxn00196): NADP(+) + 2,5-dioxopentanoate + H2O <=> 2-oxoglutarate + NADPH + 2 H(+) [cytoplasm]. Genes: peg.1838. EC 1.2.1.26
- R07600 (rxn07431): (R)-lipoamide + 2-methyl-1-hydroxypropylthiamine diphosphate <=> 3 H(+) + thiamine diphosphate + S-(2-methylpropanoyl)-dihydrolipoamide [cytoplasm]. Genes: peg.2148 or (peg.3773 and peg.3774) or (peg.3787 and peg.3788). EC 1.2.4.4
- R07604 (rxn07435): (R)-lipoamide + 2-Methyl-1-hydroxybutyl-ThPP <=> thiamine diphosphate + [Dihydrolipoyllysine-residue (2-methylpropanoyl)transferase] S-(2-methylbutanoyl)dihydrolipoyllysine [cytoplasm]. Genes: peg.2148 or (peg.3773 and peg.3774) or (peg.3787 and peg.3788). EC 1.2.4.4
- R07602 (rxn07433): (R)-lipoamide + 3-Methyl-1-hydroxybutyl-ThPP <=> thiamine diphosphate + [Dihydrolipoyllysine-residue (2-methylpropanoyl)transferase] S-(3-methylbutanoyl)dihydrolipoyllysine [cytoplasm]. Genes: peg.2148 or (peg.3773 and peg.3774) or (peg.3787 and peg.3788). EC 1.2.4.4
- L-glutamate-semialdehyde: NADP+ oxidoreductase(L-glutamyl-tRNA(Glu)-forming) (rxn06591): NADP(+) + (S)-4-amino-5-oxopentanoate + a tRNAglu <=> NADPH + L-Glutamyl-tRNA-Glu [cytoplasm]. Genes: peg.3279. EC 1.2.1.70
- R07599 (rxn07430): 4 H(+) + thiamine diphosphate + 3-methyl-2-oxobutanoate => CO2 + 2-methyl-1-hydroxypropylthiamine diphosphate [cytoplasm]. Genes: peg.2148 or (peg.3773 and peg.3774) or (peg.3787 and peg.3788). EC 1.2.4.4
- R07603 (rxn07434): (S)-3-methyl-2-oxopentanoate + 4 H(+) + thiamine diphosphate => CO2 + 2-Methyl-1-hydroxybutyl-ThPP [cytoplasm]. Genes: peg.2148 or (peg.3773 and peg.3774) or (peg.3787 and peg.3788). EC 1.2.4.4
- R07601 (rxn07432): 4 H(+) + thiamine diphosphate + 4-methyl-2-oxopentanoate => CO2 + 3-Methyl-1-hydroxybutyl-ThPP [cytoplasm]. Genes: peg.2148 or (peg.3773 and peg.3774) or (peg.3787 and peg.3788). EC 1.2.4.4
- R03270 (rxn02342): (R)-lipoamide + 2-(1-hydroxyethyl)thiamine diphosphate <=> thiamine diphosphate + (R)-S(6)-acetyldihydrolipoamide [cytoplasm]. Genes: peg.2336 or peg.7058. EC 1.2.4.1
- R03316 (rxn02376): (R)-lipoamide + 3-carboxy-1-hydroxypropylthiamine diphosphate <=> S-succinyl-dihydrolipoamide + 4 H(+) + thiamine diphosphate [cytoplasm]. Genes: peg.5236. EC 1.2.4.2
- (S)-2-Amino-6-oxohexanoate hydro-lyase (spontaneous) (rxn01664): (S)-2-amino-6-oxohexanoate => H(+) + L-1-piperideine-6-carboxylate + H2O [cytoplasm]. EC 1.2.1.31, 1.4.1.18
- Imidazole acetaldehyde:NAD+ oxidoreductase (rxn02853): NADH + 2 H(+) + imidazole-4-acetate <=> NAD(+) + imidazole-4-acetaldehyde + H2O [cytoplasm]. Genes: peg.1141 or peg.4868. EC 1.2.1.3
- 2-Methyl-3-oxopropanoate:NAD+ oxidoreductase (CoA-propanoylating) (rxn00671): propanoyl-CoA + NADH + CO2 <=> CoA + NAD(+) + 2-methyl-3-oxopropanoate [cytoplasm]. Genes: peg.2691. EC 1.2.1.27
- 3-Oxopropanoate:NAD+ oxidoreductase (decarboxylating, CoA-acetylating) (rxn00501): acetyl-CoA + NADH + CO2 <=> CoA + NAD(+) + 3-oxopropanoate [cytoplasm]. Genes: peg.2691. EC 1.2.1.27
- 2-oxoglutarate synthase (rev) (rxn05939): succinyl-CoA + CO2 + a reduced ferredoxin [iron-sulfur] cluster <=> CoA + 2-oxoglutarate + an oxidized ferredoxin [iron-sulfur] cluster [cytoplasm]. Genes: (peg.4549 and peg.4550) or (peg.6214 and peg.6215). EC 1.2.7.3
- (S)-lactaldehyde:NAD+ oxidoreductase (rxn01053): NADH + (S)-lactate + 2 H(+) <=> NAD(+) + (S)-lactaldehyde + H2O [cytoplasm]. Genes: peg.3446 or peg.781. EC 1.2.1.3, 1.2.1.22, 1.2.1.21
- pyruvic (cytochrome b1) dehydrogenase (rxn09167): ubiquinone-8 + pyruvate + H2O => ubiquinol-8 + CO2 + acetate [cytoplasm]. Genes: peg.6100. EC 1.2.5.1
- D-glyceraldehyde-3-phosphate:NAD+ oxidoreductase (phosphorylating) (rxn00781): (2R)-3-phospho-glyceroyl phosphate + NADH + H(+) <=> NAD(+) + D-glyceraldehyde 3-phosphate + phosphate [cytoplasm]. Genes: peg.1914. EC 1.2.1.12, 1.2.1.59
- 4-Aminobutyraldehyde:NAD+ oxidoreductase (rxn01459): NADP(+) + 4-aminobutanal + H2O <=> NADPH + 4-aminobutanoate + 2 H(+) [cytoplasm]. Genes: peg.1141 or peg.4868. EC 1.2.1.19, 1.2.1.3
- 4-aminobutanal:NAD+ 1-oxidoreductase (rxn01851): NADH + 4-aminobutanoate + 2 H(+) <=> NAD(+) + 4-aminobutanal + H2O [cytoplasm]. Genes: peg.1141 or peg.4868 or peg.5606 or peg.5615. EC 1.2.1.19, 1.2.1.3
- N-acetyl-L-glutamate-5-semialdehyde:NADP+ 5-oxidoreductase (phosphrylating) (rxn02465): NADPH + N-acetyl-L-glutamyl 5-phosphate + H(+) => N-acetyl-L-glutamate 5-semialdehyde + NADP(+) + phosphate [cytoplasm]. Genes: peg.1547. EC 1.2.1.38
- Acetaldehyde:NAD+ oxidoreductase (rxn00506): NAD(+) + acetaldehyde + H2O => NADH + 2 H(+) + acetate [cytoplasm]. Genes: peg.1141 or peg.4868. EC 1.2.1.3, 1.2.1.19, 1.2.1.36, 1.2.1.5
- L-Aspartate-4-semialdehyde:NADP+ oxidoreductase (phosphorylating) (rxn01643): 4-phospho-L-aspartate + NADPH + H(+) => NADP(+) + L-aspartate 4-semialdehyde + phosphate [cytoplasm]. Genes: peg.2605 or peg.3571. EC 1.2.1.11
- p-cumic alcohol:NAD+ oxidoreductase (rxn01867): NADH + 2 H(+) + glycine betaine <=> NAD(+) + betaine aldehyde + H2O [cytoplasm]. Genes: peg.4783. EC 1.2.1.8
- p-Cumic alcohol:NADP+ oxidoreductase (rxn01868): NADP(+) + betaine aldehyde + H2O <=> NADPH + 2 H(+) + glycine betaine [cytoplasm]. Genes: peg.4783. EC 1.2.1.8
- D-erythrose 4-phosphate:NAD+ oxidoreductase (rxn01331): NADH + 4-phospho-D-erythronate + 2 H(+) <=> NAD(+) + D-erythrose 4-phosphate + H2O [cytoplasm]. Genes: peg.1914. EC 1.2.1.72
- L-glutamate-5-semialdehyde:NADP+ 5-oxidoreductase (phosphorylating) (rxn02373): L-glutamyl 5-phosphate + NADPH + H(+) => L-glutamate 5-semialdehyde + NADP(+) + phosphate [cytoplasm]. Genes: peg.2550. EC 1.2.1.41
